Porphyrin metabolism - Chrysoperla carnea
KEGG pathway ccrn00860
Organism: Chrysoperla carnea (Eukaryotes > Animals > Insects > other Insecta)
Genes are placed on KEGG's reference pathway by orthology. The organism may not use every step.
Class: Metabolism > Metabolism of cofactors and vitamins

Porphyrins are a group of chemical compounds with the backbone ring structure consisting of four linked pyrrole units. Metal complexes of porphyrins, as well as those of corrinoids with the one-carbon shorter ring structure, play important biological roles. They include iron-containing heme, magnesium-containing chlorophyll, nickel-containing coenzyme F430 and cobalt-containing cobamide (such as vitamin B12 coenzyme) as shown in this map.

Heme biosynthesis, animals and fungi, glycine => heme (module M00868, complete in this genome):
(1) Glycine => 5-Aminolevulinate. Succinyl-CoA + Glycine <=> 5-Aminolevulinate + CoA + CO2 (R00830, EC 2.3.1.37). Catalysed by 5-aminolevulinate synthase: Alas (123302504).
(2) 5-Aminolevulinate => Porphobilinogen. 2 5-Aminolevulinate <=> Porphobilinogen + 2 H2O (R00036, EC 4.2.1.24). Catalysed by porphobilinogen synthase: 123291513.
(3) Porphobilinogen => Hydroxymethylbilane. 4 Porphobilinogen + H2O <=> Hydroxymethylbilane + 4 Ammonia (R00084, EC 2.5.1.61). Catalysed by hydroxymethylbilane synthase: l(3)02640 (123299744).
(4) Hydroxymethylbilane => Uroporphyrinogen III. Hydroxymethylbilane <=> Uroporphyrinogen III + H2O (R03165, EC 4.2.1.75). Catalysed by uroporphyrinogen-III synthase: 123305595.
(5) Uroporphyrinogen III => Coproporphyrinogen III. Uroporphyrinogen III <=> Coproporphyrinogen III + 4 CO2 (R03197, EC 4.1.1.37). Catalysed by uroporphyrinogen decarboxylase: Urod (123300680).
(6) Coproporphyrinogen III => Protoporphyrinogen IX. Coproporphyrinogen III + Oxygen <=> Protoporphyrinogen IX + 2 CO2 + 2 H2O (R03220, EC 1.3.3.3). Catalysed by coproporphyrinogen III oxidase: Coprox (123299600).
(7) Protoporphyrinogen IX => Protoporphyrin. Protoporphyrinogen IX + 3 Oxygen <=> Protoporphyrin + 3 Hydrogen peroxide (R03222, EC 1.3.3.4). Catalysed by protoporphyrinogen/coproporphyrinogen III oxidase: Ppox (123304687).
(8) Protoporphyrin => Heme. Protoporphyrin + Fe2+ <=> Heme + 2 H+ (R00310, EC 4.98.1.1). Catalysed by protoporphyrin/coproporphyrin ferrochelatase: FeCH (123299820).

Heme biosynthesis, bacteria, glutamyl-tRNA => coproporphyrin III => heme (module M00926, partly present):
(1) L-Glutamyl-tRNA(Glu) => (S)-4-Amino-5-oxopentanoate. Reaction R04109. No gene is listed for this step.
(2) (S)-4-Amino-5-oxopentanoate => 5-Aminolevulinate. Reaction R02272. No gene is listed for this step.
(3) 5-Aminolevulinate => Porphobilinogen. Reaction R00036 (123291513), as in step 2 of module M00868.
(4) Porphobilinogen => Hydroxymethylbilane. Reaction R00084 (l(3)02640), as in step 3 of module M00868.
(5) Hydroxymethylbilane => Uroporphyrinogen III. Reaction R03165 (123305595), as in step 4 of module M00868.
(6) Uroporphyrinogen III => Coproporphyrinogen III. Reaction R03197 (Urod), as in step 5 of module M00868.
(7) Coproporphyrinogen III => Coproporphyrin III. Coproporphyrinogen III + 3 Oxygen <=> Coproporphyrin III + 3 Hydrogen peroxide (R04178, EC 1.3.3.15). Catalysed by protoporphyrinogen/coproporphyrinogen III oxidase: Ppox.
(8) Coproporphyrin III => Fe-coproporphyrin III. Fe-coproporphyrin III + 2 H+ <=> Coproporphyrin III + Fe2+ (R11329, EC 4.99.1.9). Catalysed by protoporphyrin/coproporphyrin ferrochelatase: FeCH.
(9) Fe-coproporphyrin III => Heme. Reaction R11522. No gene is listed for this step.

Further reactions:
  L-Glutamate => L-Glutamyl-tRNA(Glu). tRNA(Glu) + L-Glutamate + ATP <=> L-Glutamyl-tRNA(Glu) + Diphosphate + AMP (R05578, EC 6.1.1.17). Catalysed by glutamyl-tRNA synthetase: GluRS-m (123290485); bifunctional glutamyl/prolyl-tRNA synthetase: GluProRS (123293269).
  Cob(II)yrinate a,c diamide => Adenosyl cobyrinate a,c diamide. 2 ATP + 2 Cob(II)yrinate a,c diamide + [Reduced NADPH---hemoprotein reductase] <=> 2 Triphosphate + 2 Adenosyl cobyrinate a,c diamide + [Oxidized NADPH---hemoprotein reductase] (R12184, EC 2.5.1.17). Catalysed by cob(I)alamin adenosyltransferase: 123296896.
  Cob(I)yrinate a,c diamide => Adenosyl cobyrinate a,c diamide. Cob(I)yrinate a,c diamide + ATP <=> Adenosyl cobyrinate a,c diamide + Triphosphate (R05220, EC 2.5.1.17). Catalysed by cob(I)alamin adenosyltransferase: 123296896.
  Uroporphyrinogen I => Coproporphyrinogen I. Uroporphyrinogen I <=> Coproporphyrinogen I + 4 CO2 (R04972, EC 4.1.1.37). Catalysed by uroporphyrinogen decarboxylase: Urod.
  Heme <=> Biliverdin + Fe2+. Heme + 3 [Reduced NADPH---hemoprotein reductase] + 3 Oxygen <=> Biliverdin + CO + Fe2+ + 3 [Oxidized NADPH---hemoprotein reductase] + 3 H2O (R00311, EC 1.14.14.18). Catalysed by heme oxygenase 2: 123298332, 123298345.
  Fe2+ => Fe3+. Oxygen + 4 Fe2+ + 4 H+ <=> 4 Fe3+ + 2 H2O (R00078, EC 1.16.3.1). Catalysed by ferritin heavy chain: Fer3HCH (123291938), Fer1HCH (123298241); frataxin: fh (123305747).
  Biliverdin => Bilirubin. Bilirubin + NAD+ <=> Biliverdin + NADH + H+ (R02391, EC 1.3.1.24). Catalysed by biliverdin reductase / flavin reductase: 123292441.
  Bilirubin => Bilirubin beta-diglucuronide. 2 UDP-glucuronate + Bilirubin <=> 2 UDP + Bilirubin beta-diglucuronide (R02389, EC 2.4.1.17). Catalysed by glucuronosyltransferase: 123291673, 123291924, 123292504, 123295930, 123295979, 123296044, 123296045, 123296046, 123296047, 123296048, 123296369, 123296451, 123296452, 123296453, 123296454, 123296590, 123296839, 123298942, 123298986, 123300327, 123301246, 123301252.
  Bilirubin beta-diglucuronide => D-Urobilinogen. Bilirubin beta-diglucuronide + 2 H2O + 3 Reduced acceptor <=> D-Urobilinogen + 2 D-Glucuronate + 3 Acceptor (R04979, EC 3.2.1.31). Catalysed by beta-glucuronidase: 123291940, 123291966.
  Biliverdin => Bilirubin. Bilirubin + NADP+ <=> Biliverdin + NADPH + H+ (R02393, EC 1.3.1.24). Catalysed by biliverdin reductase / flavin reductase: 123292441.
  Heme => Cytochrome c. Cytochrome c <=> Apocytochrome c + Heme (R02480, EC 4.4.1.17). Catalysed by cytochrome c heme-lyase: Cchl (123305705).
  Heme => Heme O. Heme + H2O + trans,trans-Farnesyl diphosphate <=> Heme O + Diphosphate (R07411, EC 2.5.1.141). Catalysed by heme o synthase: Cox10 (123305061).
  Heme O => Heme A. Heme O + H2O + 2 Acceptor <=> Heme A + 2 Reduced acceptor (R07412, EC 1.17.99.9). Catalysed by heme a synthase: 123297635.
  Cob(I)alamin => Cobamide coenzyme. ATP + Cob(I)alamin <=> Triphosphate + Cobamide coenzyme (R01492, EC 2.5.1.17). Catalysed by cob(I)alamin adenosyltransferase: 123296896.
  Cobinamide => Adenosyl cobinamide. ATP + Cobinamide <=> Triphosphate + Adenosyl cobinamide (R07268, EC 2.5.1.17). Catalysed by cob(I)alamin adenosyltransferase: 123296896.

Compounds on the reference map, across all species:
L-Glutamate; Heme; Glycine; L-Threonine; Cobamide coenzyme; 5-Aminolevulinate; Bilirubin; Biliverdin; Cytochrome c; Cob(II)alamin; Siroheme; Cob(I)alamin; Porphobilinogen; Aquacob(III)alamin; Hydroxymethylbilane; Uroporphyrinogen III; Protoporphyrinogen IX; Hemoglobin; Chlorophyllide; Protoporphyrin; Precorrin 2; Uroporphyrin III; 4,5-Dioxopentanoate; Cyanocobalamin; Protochlorophyllide; L-Glutamyl-tRNA(Glu); Transferrin[Fe(II)]2; Dimethylbenzimidazole; Transferrin[Fe(III)]2; (R)-1-Aminopropan-2-ol; Coproporphyrinogen III; Aminoimidazole ribotide; Magnesium protoporphyrin; (S)-4-Amino-5-oxopentanoate; D-1-Aminopropan-2-ol O-phosphate; Magnesium protoporphyrin monomethyl ester; N1-(5-Phospho-alpha-D-ribosyl)-5,6-dimethylbenzimidazole; Chlorophyll a; Chlorophyll b; Uroporphyrinogen I; Uroporphyrin I; Coproporphyrinogen I; Coproporphyrin I; Coproporphyrin III; Precorrin 3A; Cobyrinate; Cobinamide; alpha-Ribazole; Coenzyme F430; Sirohydrochlorin; Apoferritin; Apotransferrin; Oxyhemoglobin; Myoglobin; Cytochrome a; Catalase; Peroxidase; (3Z)-Phycocyanobilin; Bilirubin beta-diglucuronide; L-Urobilinogen; I-Urobilinogen; D-Urobilinogen; L-Urobilin; Urobilin; D-Urobilin; Pheophytin a; Bacteriopheophytin; (3Z)-Phycoerythrobilin; (3Z)-Phytochromobilin; Precorrin 6Y; Precorrin 6X; Hydrogenobyrinate; Precorrin 3B; Precorrin 4; Precorrin 8X; Precorrin 5; Hydrogenobyrinate a,c diamide; Cob(II)yrinate a,c diamide; Cob(I)yrinate a,c diamide; Adenosyl cobyrinate a,c diamide; Adenosyl cobyrinate hexaamide; Adenosyl cobinamide; Adenosyl cobinamide phosphate; Adenosine-GDP-cobinamide; Bacteriochlorophyll a; Bacteriochlorophyll b; Cobalt-sirohydrochlorin; Cobalt-precorrin 4; Cobalt-precorrin 6; Cobalt-dihydro-precorrin 6; Cobalt-precorrin 8; 15,16-Dihydrobiliverdin; 13(1)-Hydroxy-magnesium-protoporphyrin IX 13-monomethyl ester; 13(1)-Oxo-magnesium-protoporphyrin IX 13-monomethyl ester; Divinylprotochlorophyllide; Divinyl chlorophyllide a; Divinylchlorophyll a; Zn-Bacteriochlorophyll a; L-Threonine O-3-phosphate; Fe2+; Fe3+; Heme A; Heme O; Cobalt-precorrin 5A; Cobalt-precorrin 5B; Cobalt-precorrin 7; 7(1)-Hydroxychlorophyllide a; Chlorophyllide b; Cobalt-factor III; Pheophorbide a; Red chlorophyll catabolite; Pyropheophorbide a; Primary fluorescent chlorophyll catabolite; 7(1)-Hydroxychlorophyll a; 3-Vinylbacteriochlorophyllide a; 3-Hydroxyethylbacteriochlorophyllide a; 3-Hydroxyethylchlorophyllide a; Bacteriochlorophyllide a; Bacteriochlorophyllide b; 8-Ethyl-12-methyl-3-vinylbacteriochlorophyllide d; Bacteriochlorophyllide d; Bacteriochlorophyllide c; Bacteriochlorophyll d; Bacteriochlorophyll c; Ferritin; 5-Oxo-delta-bilirubin; Geranylgeranyl bacteriochlorophyllide a; Fe-coproporphyrin III; 8,12-Diethyl-3-vinylbacteriochlorophyllide d; 12-Ethyl-8-propyl-3-vinylbacteriochlorophyllide d; 12-Ethyl-8-isobutyl-3-vinylbacteriochlorophyllide d; 8-Ethyl-12-methylbacteriochlorophyllide d; 8,12-Diethylbacteriochlorophyllide d; 12-Ethyl-8-propylbacteriochlorophyllide d; 12-Ethyl-8-isobutylbacteriochlorophyllide d; Geranylgeranyl bacteriochlorophyllide b; Nickel-sirohydrochlorin; Nickel-sirohydrochlorin a,c-diamide; 15,17(3)-Seco-F430-17(3)-acid; Bacteriochlorophyllide e; Biliverdin-IX-delta; Biliverdin-IX-beta; 5-Hydroxybenzimidazole; 12,18-Didecarboxysiroheme; Dihydro-heme d1; Heme d1; 5-Methoxybenzimidazole; 5-Methoxy-6-methylbenzimidazole

Modules complete in this genome:
  Heme biosynthesis, animals and fungi, glycine => heme (M00868)

Related pathways:
  Purine metabolism; Alanine, aspartate and glutamate metabolism; Glycine, serine and threonine metabolism; Riboflavin metabolism
